Organism: Triticum dicoccoides
Source: MapMan bin assignment (PLAZA 5.0)

Protein factor (2):
- TRIDC1BG010130
- TRIDC1AG007990

Protein factor (1):
- LOC119330646 (DNA repair protein RAD51 homolog 4-like)

Protein factor (2):
TRIDC3AG054740, TRIDC3BG061310

MapMan bin: DNA damage response > homologous recombination repair (HR) > single-strand annealing (SSA) pathway
Identifier: 14.3.8
Parent bin: DNA damage response > homologous recombination repair (HR)
Child terms with annotated genes: DNA damage response > homologous recombination repair (HR) > single-strand annealing (SSA) pathway > protein factor (RAD51B) (2); DNA damage response > homologous recombination repair (HR) > single-strand annealing (SSA) pathway > protein factor (RAD51D) (1); DNA damage response > homologous recombination repair (HR) > single-strand annealing (SSA) pathway > protein factor (XRCC2) (2)
